Organism: Paracoccus contaminans. Proteins placed by automatic annotation (unreviewed entries).

Sub-pathway: menaquinol from 1,4-dihydroxy-2-naphthoate
Step 2 of 2: demethylmenaquinone methyltransferase (EC 2.1.1.163); 2-methoxy-6-polyprenyl-1,4-benzoquinol methylase (EC 2.1.1.201). Genes: ubiE (B0A89_08710, A0A1W6CXV7)
  a 2-demethylmenaquinol + S-adenosyl-L-methionine = a menaquinol + S-adenosyl-L-homocysteine + H(+) [RHEA:42640]
  a 2-methoxy-6-(all-trans-polyprenyl)benzene-1,4-diol + S-adenosyl-L-methionine = a 5-methoxy-2-methyl-3-(all-trans-polyprenyl)benzene-1,4-diol + S-adenosyl-L-homocysteine + H(+) [RHEA:28286]

Pathway: menaquinone biosynthesis (quinol/quinone metabolism) in Paracoccus contaminans.
